Root angle formation: elongation and curvature response

Organism: Hordeum vulgare
Source: Plant Reactome R-HVU-9916190; GO: gravitropism (GO:0009630)

Inferred computationally, by protein orthology, from the curated rice pathway; names of forms and residue numbers follow that pathway's proteins.

Part of: Root gravitropism
Contains the pathways:
- Reactive oxygen species (ROS) homeostasis

Steps (the source gives no order; links and order are inferred where one step's product is used by another):

1. transport of OsEGT2 from cytosol to nucleus
Inputs: LOC123396020 [cytosol]
Outputs: LOC123396020 [nucleoplasm]
Followed by: step 4, step 5, step 6, step 2

2. Oligomerization of OsEGT2
Inputs: 8 LOC123396020
Outputs: EGT2TF complex
Takes place in: nucleoplasm
Where:
  EGT2TF complex = complex of 8 LOC123396020
Followed by: step 3

3. Expression of OsDOS
Outputs: OsDOS (LOC123442899)
Takes place in: nucleoplasm
Inhibitors (-): EGT2TF complex

4. Interaction between OsEGT2 and OsHMT
Inputs: LOC123396020 + LOC123442466
Outputs: OsEGT2-OsHMT
Takes place in: nucleoplasm
Where:
  OsEGT2-OsHMT = complex of LOC123396020

5. Interaction between OsEGT2 and OsGXM
Inputs: LOC123396020 + Homologues of OsGXM
Outputs: OsEGT2-OsGXM
Takes place in: nucleoplasm
Where:
  Homologues of OsGXM = any of LOC123396774, LOC123408752
  OsEGT2-OsGXM = complex of LOC123396020, Homologues of OsGXM

6. Interaction between OsEGT2 and OsOMT in nucleoplasm
Inputs: LOC123396020 + Homologues of OsOMT
Outputs: OsEGT2-OsOMT
Takes place in: nucleoplasm
Where:
  Homologues of OsOMT = any of OsOMT (LOC123405779), OsOMT (LOC123420070), OsOMT (LOC123450947), OsOMT (LOC123409977), OsOMT (LOC123410642), OsOMT (LOC123438203), OsOMT (LOC123402226), OsOMT (LOC123445736)
  OsEGT2-OsOMT = complex of Homologues of OsOMT, LOC123396020

7. Expression of OsC3H36
Outputs: OsC3H36 (LOC123443651)
Takes place in: nucleoplasm

8. Expression of OsDrAp2
Outputs: LOC123443976
Takes place in: nucleoplasm

9. Interaction between OsEGT2 and OsOMT
Inputs: LOC123396020 + Homologues of OsOMT
Outputs: OsEGT2-OsOMT
Takes place in: cytosol

10. phosphorylation of OsEGT2
Inputs: LOC123396020 + ATP
Outputs: ADP + phospho-HORVU.MOREX.r3.5HG0447830 (LOC123396020) + H+
Takes place in: cytosol
Catalysed by: CPK3 (LOC123444983) [plasma membrane], obsolete calcium-dependent protein kinase activity
Where:
  phospho-HORVU.MOREX.r3.5HG0447830 (LOC123396020): with O-phospho-L-serine

11. cell wall loosening by expansins
Inputs: Cell Wall Martix [plant-type cell wall]
Outputs: XXXG xyloglucan [Golgi lumen] + (1,4-beta-D-glucan) [plant-type cell wall]
Catalysed by: Expansins [extracellular region], structural constituent of cell wall
Where:
  XXXG xyloglucan = XXXG xylogulcan
  Expansins = any of Homologues of OsEXPA19, Homologues of OsEXPA20
  Homologues of OsEXPA19 = any of OsEXPA19 (LOC123395016), OsEXPA19 (LOC123446982), OsEXPA19 (LOC123395015), OsEXPA19 (LOC123399479), OsEXPA19 (LOC123446989), OsEXPA19 (LOC123446987)
  Homologues of OsEXPA20 = any of OsEXPA20 (LOC123395016), OsEXPA20 (LOC123446982), OsEXPA20 (LOC123395015), OsEXPA20 (LOC123399479), OsEXPA20 (LOC123446989), OsEXPA20 (LOC123446987)

12. Expression of OsEGT1
Outputs: OsEGT1 (LOC123402947)
Takes place in: nucleoplasm

Participating genes (sub-pathways included) (38): HORVU.MOREX.r3.5HG0484640, HORVU.MOREX.r3.7HG0640950, LOC123395015, LOC123395016, LOC123395626, LOC123396020, LOC123396774, LOC123397563, LOC123397991, LOC123399479, LOC123402226, LOC123402947, LOC123405779, LOC123407919, LOC123408752, LOC123408991, LOC123409977, LOC123410642, LOC123410648, LOC123410945, LOC123412483, LOC123420070, LOC123424819, LOC123428270, LOC123438203, LOC123442466, LOC123442899, LOC123443651, LOC123443976, LOC123444346, LOC123444983, LOC123445736, LOC123446982, LOC123446987, LOC123446989, LOC123448912, LOC123448947, LOC123450947
Oryza sativa Japonica Group genes: CPK13, CPK5, RBOHE, RBOHF